AGORA2 Prevotella histicola F0411: Pentose phosphate pathway
Organism: Prevotella histicola F0411
9 reactions and 8 genes.
Reactions are grouped by the subsystem they have in other AGORA2 strains.

reaction | equation | compartment | EC | gene rule | PMID
DRPAr: 2-Deoxy-D-ribose-5-phosphate acetaldehyde-lyase | 2-deoxy-D-ribose 5-phosphate(2-) <-> Acetaldehyde + Glyceraldehyde 3-phosphate | cytoplasm | 4.1.2.4 | HMPREF9138_RS07460 | -
TALA: Transaldolase | Glyceraldehyde 3-phosphate + Sedoheptulose 7-phosphate <-> D-Erythrose 4-phosphate + D-Fructose 6-phosphate | cytoplasm | 2.2.1.2 | - | -
FBA3: Sedoheptulose 1,7-bisphosphate D-glyceraldehyde-3-phosphate-lyase | Sedoheptulose 1,7-bisphosphate <-> Dihydroxyacetone phosphate + D-Erythrose 4-phosphate | cytoplasm | 4.1.2.13 | HMPREF9138_RS00510 or HMPREF9138_RS04520 | -
TKT2: Transketolase | D-Erythrose 4-phosphate + D-xylulose 5-phosphate(2-) <-> D-Fructose 6-phosphate + Glyceraldehyde 3-phosphate | cytoplasm | 2.2.1.1 | HMPREF9138_RS01295 | -
TKT1: Transketolase | alpha-D-Ribose 5-phosphate + D-xylulose 5-phosphate(2-) <-> Glyceraldehyde 3-phosphate + Sedoheptulose 7-phosphate | cytoplasm | 2.2.1.1 | HMPREF9138_RS01295 | -
PFK_3: ATPSedoheptulose 7-phosphate 1-phosphotransferase | ATP + Sedoheptulose 7-phosphate -> ADP + H+ + Sedoheptulose 1,7-bisphosphate | cytoplasm | 2.7.1.11 | HMPREF9138_RS06315 | -
PRPPS: Phosphoribosylpyrophosphate Synthetase | ATP + alpha-D-Ribose 5-phosphate <-> AMP + H+ + 5-Phospho-alpha-D-ribose 1-diphosphate | cytoplasm | 2.7.6.1 | HMPREF9138_RS09545 | -
RPI: Ribose-5-Phosphate Isomerase | alpha-D-Ribose 5-phosphate <-> D-ribulose 5-phosphate(2-) | cytoplasm | 5.3.1.6 | HMPREF9138_RS01290 | -
RPE: Ribulose 5-Phosphate 3-Epimerase | D-ribulose 5-phosphate(2-) <-> D-xylulose 5-phosphate(2-) | cytoplasm | 5.1.3.1 | HMPREF9138_RS01750 | -